One subsystem of EMBL GEMs Xenophilus azovorans DSM 13620, a genome-scale metabolic model of Xenophilus azovorans DSM 13620: 5 reactions and 3 genes.
The model file names no subsystems; reactions are grouped by the subsystem or pathway that their identifiers have in BiGG, VMH, KEGG or MetaCyc, so a group may be only a fragment of its pathway.

1. Nicotinate-mononucleotide adenylyltransferase, EC 6.3.5.1
   ATP + Deamino-NAD+ + L-Glutamine + H2O -> AMP + L-Glutamate + H+ + Nicotinamide adenine dinucleotide + Diphosphate  (cytosol)
   Genes: WP_038218414.1

2. NMN synthetase, EC 2.4.2.12
   H+ + Nicotinamide + 5-Phospho-alpha-D-ribose 1-diphosphate -> NMN + Diphosphate  (cytosol)
   Genes: WP_038216004.1

3. Nicotinamide ribonucleotide phosphohydrolase, EC 3.1.3.5
   H2O + NMN -> Phosphate + N Ribosylnicotinamide C11H15N2O5  (cytosol)
   Genes: WP_084217056.1

4. Nicotinate D-ribonucleotide synthase (ATP), EC 2.7.1.173
   ATP + Nicotinate D-ribonucleoside -> ADP + H+ + Nicotinate D-ribonucleotide  (cytosol)
   Genes: WP_084217056.1

5. 5'-nucleotidase, EC 3.1.3.5
   H2O + Nicotinate D-ribonucleotide -> Phosphate + Nicotinate D-ribonucleoside  (cytosol)

Genes: WP_038218414.1, WP_084217056.1, WP_038216004.1

Subsystem: NAD Metabolism